Receptor: GPIHBP1
Organism: Ovis aries

Ligands in cell-cell communication lists:
1. LPL (Lipoprotein lipase): listed by ConnectomeDB2025; inferred from the human pair; PMID 17403372